# Cell cycle organisation > mitosis and meiosis > sister chromatid separation > cohesin loading > SCC2-SCC4 adherin complex > adherin (SCC2)

Organism: Amborella trichopoda
Source: MapMan bin assignment (PLAZA 5.0)

Genes assigned to this bin (1):
- ATR0064G076

Identifier: 13.3.4.2.1.1
Parent bin: Cell cycle organisation > mitosis and meiosis > sister chromatid separation > cohesin loading > SCC2-SCC4 adherin complex
